Organism: Paludibaculum fermentans. Proteins placed by automatic annotation (unreviewed entries).

Sub-pathway: GDP-L-fucose from GDP-alpha-D-mannose
Step 2 of 2: GDP-L-fucose synthase (EC 1.1.1.271). Genes: fcl (IRI77_21570, A0A7S7NKN5), fcl (IRI77_19805, A0A7S7SGQ8)
  GDP-beta-L-fucose + NADP(+) = GDP-4-dehydro-alpha-D-rhamnose + NADPH + H(+) [RHEA:18885]

Pathway: GDP-L-fucose biosynthesis via de novo pathway (nucleotide-sugar biosynthesis) in Paludibaculum fermentans.
